Pathway: Autophagy - other - Pantherophis guttatus (corn snake)
KEGG pathway pgut04136
Organism: Pantherophis guttatus (corn snake) (Eukaryotes > Animals > Reptiles > Squamata)
Projected from a reference pathway through KEGG orthologs, so not all of it need apply to this organism.
Class: Cellular Processes > Transport and catabolism

Autophagy is a degradative pathway for the removal of cytoplasmic materials in eukaryotic cells, and is characterized by the formation of a double-membrane structure called the autophagosome, either in a housekeeping capacity or during stress and senescence. The process of autophagy could be divided into several stages: induction, vesicle nucleation, elongation and closure, and fusion and digestion. Most essential autophagic machineries are conserved throughout eukaryotes (see map04140 for animals and map04138 for fungi). This map is for other eukaryotes including plants and protists, where autophagy related genes (ATGs) play similar roles in the life cycle. However, autophagy has been relatively less studied in lower eukaryotes.

[Interactions and regulation (reference wiring, genes placed by orthology)]
* RPTOR binds MTOR.
* MTOR binds MLST8.
* The complex of RPTOR + MTOR + MLST8 inhibits the complex of ULK2 + ATG13 + ATG101 by phosphorylation.
* The complex of RPTOR + MTOR + MLST8 activates IGBP1.
* IGBP1 activates CDKL3/PPP2CB.
* CDKL3/PPP2CB inhibits the complex of ULK2 + ATG13 + ATG101 by dephosphorylation.
* ULK2 activates ATG13.
* ATG13 binds ATG101.
* ATG10 activates ATG12.
* ATG5 binds ATG12.
* ATG16L1 binds the complex of ATG12 + ATG5.
* The complex of ATG16L1 + ATG12 + ATG5 indirectly activates GABARAPL1/GABARAPL2/GABARAP.
* The complex of ATG16L1 + ATG12 + ATG5 activates ATG3.
* ATG3 activates GABARAPL1/GABARAPL2/GABARAP.
* ATG4C group (ATG4C, ATG4A, ATG4D, ATG4B) activates GABARAPL1/GABARAPL2/GABARAP.
* ATG4C group inhibits the complex of GABARAPL1/GABARAPL2/GABARAP + Phosphatidylethanolamine.
* ATG7 activates ATG12 and GABARAPL1/GABARAPL2/GABARAP.

[Genes]
* CDKL3 (117656049): serine\/threonine-protein phosphatase 2A catalytic subunit alpha isoform isoform X1 [K04382; EC 3.1.3.16]
* PPP2CB (117661726): serine\/threonine-protein phosphatase 2A catalytic subunit beta isoform [K04382; EC 3.1.3.16]
* MTOR (117673062): serine/threonine-protein kinase mTOR isoform X1 [K07203; EC 2.7.11.1]
* RPTOR (117663109): regulatory-associated protein of mTOR isoform X1 [K07204]
* MLST8 (117667306): target of rapamycin complex subunit LST8 [K08266]
* ULK2 (117659195): serine/threonine-protein kinase ULK2 [K08269; EC 2.7.11.1]
* ATG13 (117665520): autophagy-related protein 13 isoform X1 [K08331]
* PIK3R4 (117656048): phosphoinositide 3-kinase regulatory subunit 4 isoform X1 [K08333; EC 2.7.11.1]
* 132710204: phosphoinositide 3-kinase regulatory subunit 4 isoform X1 [K08333; EC 2.7.11.1]
* BECN1 (117664840): beclin-1 isoform X1 [K08334]
* ATG12 (117674665): ubiquitin-like protein ATG12 [K08336]
* ATG7 (117677819): ubiquitin-like modifier-activating enzyme ATG7 [K08337]
* ATG5 (117660814): autophagy protein 5 isoform X1 [K08339]
* GABARAPL1 (117656289): gamma-aminobutyric acid receptor-associated protein-like 1 [K08341]
* GABARAPL2 (117671089): gamma-aminobutyric acid receptor-associated protein-like 2 [K08341]
* GABARAP (132709809): gamma-aminobutyric acid receptor-associated protein [K08341]
* ATG4C (117664317): cysteine protease ATG4C [K08342; EC 3.4.22.-]
* ATG4A (117675953): cysteine protease ATG4A isoform X1 [K08342; EC 3.4.22.-]
* ATG4D (117677552): cysteine protease ATG4D isoform X1 [K08342; EC 3.4.22.-]
* ATG4B (117678444): cysteine protease ATG4B isoform X1 [K08342; EC 3.4.22.-]
* ATG3 (117662500): ubiquitin-like-conjugating enzyme ATG3 [K08343]
* IGBP1 (117676010): immunoglobulin-binding protein 1 isoform X1 [K17606]
* ATG10 (117679349): ubiquitin-like-conjugating enzyme ATG10 isoform X1 [K17888]
* ATG16L1 (117678530): autophagy-related protein 16-1 isoform X1 [K17890]
* ATG2A (117657690): autophagy-related protein 2 homolog A [K17906]
* ATG2A (117659889): autophagy-related protein 2 homolog A-like isoform X1 [K17906]
* ATG2B (117665960): autophagy-related protein 2 homolog B isoform X1 [K17906]
* ATG9B (117669222): autophagy-related protein 9B isoform X3 [K17907]
* ATG9A (117675277): autophagy-related protein 9A isoform X1 [K17907]
* WIPI1 (117662935): WD repeat domain phosphoinositide-interacting protein 1 isoform X1 [K17908]
* WIPI2 (117676795): WD repeat domain phosphoinositide-interacting protein 2 [K17908]
* ATG101 (117662779): autophagy-related protein 101 isoform X1 [K19730]
